A KEGG organism pathway
Organism: Solidesulfovibrio carbinolicus (Prokaryotes > Bacteria > Thermodesulfobacteriota > Solidesulfovibrio)
Derived from the reference map by orthology, which does not show that the pathway is active here.

[Reactions]
Acrylonitrile => Acrylamide. Acrylamide <=> Acrylonitrile + H2O (R05379, EC 4.2.1.84). Catalysed by nitrile hydratase subunit beta: C3Y92_06015.
Phenylacetonitrile => 2-Phenylacetamide. Phenylacetonitrile + H2O <=> 2-Phenylacetamide (R07854, EC 4.2.1.84). Catalysed by nitrile hydratase subunit beta: C3Y92_06015.

This pathway is Styrene degradation - Solidesulfovibrio carbinolicus.
KEGG pathway dcb00643
Class: Metabolism > Xenobiotics biodegradation and metabolism
